Protein lipoylation via endogenous pathway in Aspergillus bombycis

Class: Protein modification. Proteins placed by automatic annotation (unreviewed entries).

Sub-pathway: protein N(6)-(lipoyl)lysine from octanoyl-[acyl-carrier-protein]
Step 1 of 2: lipoyl(octanoyl) transferase (EC 2.3.1.181). Genes: ABOM_004764 (A0A1F8A541)
  octanoyl-[ACP] + L-lysyl-[protein] = N(6)-octanoyl-L-lysyl-[protein] + holo-[ACP] + H(+) [RHEA:17665]
Step 2 of 2: lipoyl synthase (EC 2.8.1.8). Genes: ABOM_004778 (A0A1F8A3R1)
  [[Fe-S] cluster scaffold protein carrying a second [4Fe-4S](2+) cluster] + N(6)-octanoyl-L-lysyl-[protein] + 2 oxidized [2Fe-2S]-[ferredoxin] + 2 S-adenosyl-L-methionine + 4 H(+) = [[Fe-S] cluster scaffold protein] + N(6)-[(R)-dihydrolipoyl]-L-lysyl-[protein] + 4 Fe(3+) + 2 hydrogen sulfide + 2 5'-deoxyadenosine + 2 L-methionine + 2 reduced [2Fe-2S]-[ferredoxin] [RHEA:16585]
